One subsystem of Paraburkholderia_fungorum_MAG_05__testmultiplegenomes_RAST_fbamodel_SEED_model (TheMEMOLab/SalmonMicrobialGenomeAtlas_SMGA), a genome-scale metabolic model of Paraburkholderia fungorum: 13 reactions and 21 genes.
The model file names no subsystems; reactions are grouped by the subsystem or pathway that their identifiers have in BiGG, VMH, KEGG or MetaCyc, so a group may be only a fragment of its pathway.

1. L-2-Aminoadipate:2-oxoglutarate aminotransferase, EC 2.6.1.39
   2-Oxoglutarate + L-2-Aminoadipate ⇌ L-Glutamate + 2-Oxoadipate  (cytosol_0)
   Genes: Paraburkholderia_fungorum_MAG_05__testmultiplegenomes.RAST.CDS.8457

2. N Succinyl L 2 6 diaminoheptanedioate 2 oxoglutarate amino transferase, EC 2.6.1.17
   2-Oxoglutarate + N-Succinyl-L-2,6-diaminopimelate ⇌ L-Glutamate + N-Succinyl-L-2-amino-6-oxopimelate  (cytosol_0)
   Genes: Paraburkholderia_fungorum_MAG_05__testmultiplegenomes.RAST.CDS.740

3. rxn03012, EC 3.5.99.-
   L-2-Amino-6-oxopimelate → H2O + H+ + tetrahydrodipicolinate  (cytosol_0)
   Genes: unknown gene

4. Succinyl CoA 2 3 4 5 tetrahydropyridine 2 6 dicarboxylate N succinyltransferase, EC 2.3.1.117
   H2O + Succinyl-CoA + tetrahydrodipicolinate → CoA + N-Succinyl-L-2-amino-6-oxopimelate  (cytosol_0)
   Genes: Paraburkholderia_fungorum_MAG_05__testmultiplegenomes.RAST.CDS.741

5. 2,3,4,5-Tetrahydrodipicolinate:NADP+ oxidoreductase, EC 1.3.1.26
   NADP + tetrahydrodipicolinate ⇌ NADPH + H+ + Dihydrodipicolinate  (cytosol_0)
   Genes: Paraburkholderia_fungorum_MAG_05__testmultiplegenomes.RAST.CDS.3146

6. 2,3,4,5-tetrahydrodipicolinate:NADP+ 4-oxidoreductase
   H2O + NADP + tetrahydrodipicolinate ⇌ NADPH + H+ + (2S,4S)-4-Hydroxy-2,3,4,5-tetrahydrodipicolinate  (cytosol_0)
   Genes: Paraburkholderia_fungorum_MAG_05__testmultiplegenomes.RAST.CDS.3146

7. L-aspartate-4-semialdehyde hydro-lyase [adding pyruvate and cyclizing; (2S,4S)-4-hydroxy-2,3,4,5-tetrahydrodipicolinate-forming], EC 4.3.3.7
   Pyruvate + L-Aspartate4-semialdehyde ⇌ H2O + H+ + (2S,4S)-4-Hydroxy-2,3,4,5-tetrahydrodipicolinate  (cytosol_0)
   Genes: (Paraburkholderia_fungorum_MAG_05__testmultiplegenomes.RAST.CDS.855 or Paraburkholderia_fungorum_MAG_05__testmultiplegenomes.RAST.CDS.2652) or Paraburkholderia_fungorum_MAG_05__testmultiplegenomes.RAST.CDS.7338 or (Paraburkholderia_fungorum_MAG_05__testmultiplegenomes.RAST.CDS.6728 or Paraburkholderia_fungorum_MAG_05__testmultiplegenomes.RAST.CDS.2012 or Paraburkholderia_fungorum_MAG_05__testmultiplegenomes.RAST.CDS.9634 or Paraburkholderia_fungorum_MAG_05__testmultiplegenomes.RAST.CDS.7287) or Paraburkholderia_fungorum_MAG_05__testmultiplegenomes.RAST.CDS.9520

8. 2,3,4,5-tetrahydrodipicolinate:NAD+ 4-oxidoreductase, EC 1.17.1.8
   H2O + NAD + tetrahydrodipicolinate ⇌ NADH + H+ + (2S,4S)-4-Hydroxy-2,3,4,5-tetrahydrodipicolinate  (cytosol_0)
   Genes: Paraburkholderia_fungorum_MAG_05__testmultiplegenomes.RAST.CDS.3146

9. N-Succinyl-LL-2,6-diaminoheptanedioate amidohydrolase, EC 3.5.1.18
   H2O + N-Succinyl-L-2,6-diaminopimelate ⇌ Succinate + LL-2,6-Diaminopimelate  (cytosol_0)
   Genes: Paraburkholderia_fungorum_MAG_05__testmultiplegenomes.RAST.CDS.5164 or Paraburkholderia_fungorum_MAG_05__testmultiplegenomes.RAST.CDS.743

10. LL-2,6-Diaminoheptanedioate 2-epimerase, EC 5.1.1.7
   LL-2,6-Diaminopimelate ⇌ meso-2,6-Diaminopimelate  (cytosol_0)
   Genes: Paraburkholderia_fungorum_MAG_05__testmultiplegenomes.RAST.CDS.9159

11. UDP N acetylmuramoyl L alanyl D glutamate L meso 2 6 diaminoheptanedioate gamma ligase ADP forming, EC 6.3.2.13
   ATP + meso-2,6-Diaminopimelate + UDP-N-acetylmuramoyl-L-alanyl-D-glutamate → ADP + Phosphate + H+ + UDP-N-acetylmuramoyl-L-alanyl-D-gamma-glutamyl-meso-2-6-diaminopimelate  (cytosol_0)
   Genes: Paraburkholderia_fungorum_MAG_05__testmultiplegenomes.RAST.CDS.3455

12. UDP N acetylmuramoyl L alanyl D glutamyl meso 2 6 diaminoheptanedioate D alanyl D alanine ligaseADP forming, EC 6.3.2.10, 6.3.2.15
   ATP + Ala-Ala + UDP-N-acetylmuramoyl-L-alanyl-D-gamma-glutamyl-meso-2-6-diaminopimelate → ADP + Phosphate + H+ + UDP-N-acetylmuramoyl-L-alanyl-D-glutamyl-6-carboxy-L-lysyl-D-alanyl- D-alanine  (cytosol_0)
   Genes: Paraburkholderia_fungorum_MAG_05__testmultiplegenomes.RAST.CDS.3454

13. meso 2 6 diaminoheptanedioate carboxy lyase L lysine forming, EC 4.1.1.20
   H+ + meso-2,6-Diaminopimelate → CO2 + L-Lysine  (cytosol_0)
   Genes: Paraburkholderia_fungorum_MAG_05__testmultiplegenomes.RAST.CDS.2779 or Paraburkholderia_fungorum_MAG_05__testmultiplegenomes.RAST.CDS.7602 or Paraburkholderia_fungorum_MAG_05__testmultiplegenomes.RAST.CDS.945 or Paraburkholderia_fungorum_MAG_05__testmultiplegenomes.RAST.CDS.4072

Genes: Paraburkholderia_fungorum_MAG_05__testmultiplegenomes.RAST.CDS.9159, Paraburkholderia_fungorum_MAG_05__testmultiplegenomes.RAST.CDS.8457, Paraburkholderia_fungorum_MAG_05__testmultiplegenomes.RAST.CDS.3455, Paraburkholderia_fungorum_MAG_05__testmultiplegenomes.RAST.CDS.2779, Paraburkholderia_fungorum_MAG_05__testmultiplegenomes.RAST.CDS.7602, Paraburkholderia_fungorum_MAG_05__testmultiplegenomes.RAST.CDS.945, Paraburkholderia_fungorum_MAG_05__testmultiplegenomes.RAST.CDS.4072, Paraburkholderia_fungorum_MAG_05__testmultiplegenomes.RAST.CDS.740, Paraburkholderia_fungorum_MAG_05__testmultiplegenomes.RAST.CDS.3454, Paraburkholderia_fungorum_MAG_05__testmultiplegenomes.RAST.CDS.741, Paraburkholderia_fungorum_MAG_05__testmultiplegenomes.RAST.CDS.3146, Paraburkholderia_fungorum_MAG_05__testmultiplegenomes.RAST.CDS.5164, Paraburkholderia_fungorum_MAG_05__testmultiplegenomes.RAST.CDS.743, Paraburkholderia_fungorum_MAG_05__testmultiplegenomes.RAST.CDS.855, Paraburkholderia_fungorum_MAG_05__testmultiplegenomes.RAST.CDS.2652, Paraburkholderia_fungorum_MAG_05__testmultiplegenomes.RAST.CDS.7338, Paraburkholderia_fungorum_MAG_05__testmultiplegenomes.RAST.CDS.6728, Paraburkholderia_fungorum_MAG_05__testmultiplegenomes.RAST.CDS.2012, Paraburkholderia_fungorum_MAG_05__testmultiplegenomes.RAST.CDS.9634, Paraburkholderia_fungorum_MAG_05__testmultiplegenomes.RAST.CDS.7287, Paraburkholderia_fungorum_MAG_05__testmultiplegenomes.RAST.CDS.9520

Subsystem: Lysine biosynthesis